Organism: Lacticaseibacillus rhamnosus GG ATCC 53103, genome GCF_000011045.1 (Bacilli); 1 of 1 orthologous groups of one pathway present.

- Eda, 2-keto-3-deoxy-6-phosphogluconate aldolase (COG0800; EC 4.1.2.14): LRHM_RS00265 (WP_005687550.1, 216 aa), LRHM_RS12740 (WP_005686535.1, 208 aa)
  2-dehydro-3-deoxy-6-phospho-D-gluconate = D-glyceraldehyde 3-phosphate + pyruvate

Pathway or system: Entner-Doudoroff pathway.
